Polyketide sugar unit biosynthesis - Scytonema sp. HK-05
KEGG pathway scyt00523
Organism: Scytonema sp. HK-05 (Prokaryotes > Bacteria > Cyanobacteriota > Scytonema)
Derived from the reference map by orthology, which does not show that the pathway is active here.
Class: Metabolism > Metabolism of terpenoids and polyketides

## dTDP-L-Rha biosynthesis, Glc-1P => dTDP-L-Rha (module M00793, complete in this genome)
1) D-Glucose 1-phosphate => dTDP-glucose. dTTP + D-Glucose 1-phosphate <=> Diphosphate + dTDP-glucose (R02328, EC 2.7.7.24). Catalysed by glucose-1-phosphate thymidylyltransferase: rfbA (SAMD_59950).
2) dTDP-glucose => dTDP-4-oxo-6-deoxy-D-glucose. dTDP-glucose <=> dTDP-4-oxo-6-deoxy-D-glucose + H2O (R06513, EC 4.2.1.46). Catalysed by dTDP-glucose 4,6-dehydratase: SAMD_59940.
3) dTDP-4-oxo-6-deoxy-D-glucose <=> dTDP-4-dehydro-beta-L-rhamnose (R06514, EC 5.1.3.13). Catalysed by dTDP-4-dehydrorhamnose 3,5-epimerase: SAMD_46050, SAMD_59960, SAMD_63380.
4) dTDP-4-dehydro-beta-L-rhamnose => dTDP-L-rhamnose. dTDP-L-rhamnose + NADP+ <=> dTDP-4-dehydro-beta-L-rhamnose + NADPH + H+ (R02777, EC 1.1.1.133). Catalysed by dTDP-4-dehydrorhamnose reductase: SAMD_42780, rfbD (SAMD_59970).

## Modules complete in this genome
  dTDP-L-Rha biosynthesis, Glc-1P => dTDP-L-Rha (M00793)
